# Cationic antimicrobial peptide (CAMP) resistance - Pseudomonas tolaasii
KEGG pathway ptol01503
Organism: Pseudomonas tolaasii (Prokaryotes > Bacteria > other Gammaproteobacteria > Pseudomonas)
Projected from a reference pathway through KEGG orthologs, so not all of it need apply to this organism.
Only part of this genome's gene assignments is listed here.
Class: Human Diseases > Drug resistance: antimicrobial

[Interactions and regulation (reference wiring, genes placed by orthology)]
lpxA activates KDO2-lipid A.

[Genes]
lpxA (I7845_06375): UDP-N-acetylglucosamine acyltransferase [K00677; EC 2.3.1.129]
arnT (I7845_10195): 4-amino-4-deoxy-L-arabinose transferase [K07264; EC 2.4.2.43]
arnT (I7845_14160): 4-amino-4-deoxy-L-arabinose transferase [K07264; EC 2.4.2.43]
arnA (I7845_14150): UDP-4-amino-4-deoxy-L-arabinose formyltransferase / UDP-glucuronic acid dehydrogenase (UDP-4-keto-hexauronic acid decarboxylating) [K10011; EC 2.1.2.13, 1.1.1.305]
arnC (I7845_14145): undecaprenyl-phosphate 4-deoxy-4-formamido-L-arabinose transferase [K10012; EC 2.4.2.53]
arnF (I7845_14170): undecaprenyl phosphate-alpha-L-ara4N flippase subunit ArnF [K12963]
mprF (I7845_23495): phosphatidylglycerol lysyltransferase [K14205; EC 2.3.2.3]
I7845_06855: efflux RND transporter permease subunit [K18138]
I7845_12170: multidrug efflux RND transporter permease subunit [K18138]
